# Amino acid metabolism > biosynthesis > aspartate family > aspartate-derived amino acids > methionine > transsulfuration pathway > cystathionine gamma-synthase

Organism: Calamus simplicifolius
Source: MapMan bin assignment (PLAZA 5.0)

Genes assigned to this bin (2):
- CALSI_Maker00009091
- CALSI_Maker00000611

Identifier: 4.1.2.2.6.1.1
Parent bin: Amino acid metabolism > biosynthesis > aspartate family > aspartate-derived amino acids > methionine > transsulfuration pathway
